Dysosmobacter welbionis J115

Carbohydrate-active enzymes of this genome, by CAZy family (locus or protein name [GenBank protein]).
Taxonomy ID: 2093857
Lineage: cellular organisms; Bacteria; Bacillati; Bacillota; Clostridia; Eubacteriales; Oscillospiraceae; Dysosmobacter
Glycoside Hydrolases (GH) in 12 proteins; GlycosylTransferases (GT) in 17 proteins; Carbohydrate Esterases (CE) in 3 proteins; Carbohydrate-Binding Modules (CBM) in 6 proteins

GH3
  EIO64_10230 [QCI59548.1]
GH4
  EIO64_16560 [QCI60615.1]
GH13
  EIO64_10165 [QCI59536.1]
GH18
  EIO64_17170 [QCI60723.1]
GH23
  EIO64_08075 [QCI59184.1]
GH25
  EIO64_16190 [QCI60549.1]
GH77
  EIO64_12040 (MalQ) [QCI59860.1]
GHnc
  EIO64_10975 [QCI59678.1]
  EIO64_06755 [QCI58964.1]
  EIO64_06755 [QCI58964.2]
GT2
  EIO64_01555 [QCI58071.1]
GT4
  EIO64_05690 [QCI58773.1]
  EIO64_03205 (CsaB) [QCI58359.1]
  EIO64_14095 [QCI60203.1]
  EIO64_12850 [QCI60001.1]
  EIO64_14065 [QCI60199.1]
GT5
  EIO64_06305 (GlgA) [QCI58885.1]
GT8
  EIO64_10895 [QCI59665.1]
GT26
  EIO64_18220 (fragment) [QCI60901.1]
GT28
  EIO64_05755 (MurG) [QCI58785.1]
GT35
  EIO64_06300 [QCI58884.1]
GT51
  EIO64_16670 [QCI60634.1]
GT119
  EIO64_05760 (FtsW) [QCI60972.2]
  EIO64_17065 [QCI61103.1]
  EIO64_16010 [QCI60522.1]
GT121
  EIO64_01550 [QCI58070.1]
GT133
  EIO64_14105 [QCI60205.1]
CE4
  EIO64_01685 [QCI60928.1]
  EIO64_06035 [QCI58833.1]
  EIO64_15270 [QCI60408.2]
CBM12
  EIO64_08295 [QCI59223.1]
CBM48+GH13
  EIO64_06320 (GlgB) [QCI58888.1]
CBM50
  EIO64_08315 [QCI59227.1]
  EIO64_13720 (SafA) [QCI61061.1]
  EIO64_13010 [QCI60023.1]
CBM50+CBM50+GH18
  EIO64_13560 [QCI61058.1]